MapMan bin: Protein modification > phosphorylation > protein serine/threonine phosphatase superfamily > PPM/PP2C Mn/Mg-dependent phosphatase families > clade J phosphatase
Species: Setaria viridis
Database: MapMan bin assignment (PLAZA 5.0)
Identifier: 18.4.25.2.10
Parent bin: Protein modification > phosphorylation > protein serine/threonine phosphatase superfamily > PPM/PP2C Mn/Mg-dependent phosphatase families

Genes assigned to this bin (1):
- LOC117833590 (probable inactive protein kinase At3g63330)
